1,6-anhydro-N-acetylmuramate degradation in Bradyrhizobium canariense

Class: Amino-sugar metabolism. Proteins placed by automatic annotation (unreviewed entries).

Member: anhydro-N-acetylmuramic acid kinase (EC 2.7.1.170). Genes: anmK (SAMN05444158_1613, A0A1H1R1D6)
  1,6-anhydro-N-acetyl-beta-muramate + ATP + H2O = N-acetyl-D-muramate 6-phosphate + ADP + H(+) [RHEA:24952]
